Organism: Homo sapiens

Predicted complexes listed under this subunit:
1. [this subunit], SLC30A2 [hu.MAP3]

Subunit: ABCC5